Fatty acid biosynthesis in Brevibacterium casei

Class: Lipid metabolism. Proteins placed by automatic annotation (unreviewed entries).

Member: beta-ketoacyl-[acyl-carrier-protein] synthase I (EC 2.3.1.41); beta-ketoacyl-[acyl-carrier-protein] synthase II (EC 2.3.1.179). Genes: I6H47_11820 (A0A7T3ZXL6)
  a fatty acyl-[ACP] + malonyl-[ACP] + H(+) = a 3-oxoacyl-[ACP] + holo-[ACP] + CO2 [RHEA:22836]
  (9Z)-hexadecenoyl-[ACP] + malonyl-[ACP] + H(+) = 3-oxo-(11Z)-octadecenoyl-[ACP] + holo-[ACP] + CO2 [RHEA:55040]
Other members. Genes: acpP (I6H47_11825, A0A7T3ZXG2), I6H47_04645 (A0A7T4DKA3)
